Membrane bioenergetics in Algoriphagus machipongonensis PR1
Subsystem of EMBL GEMs Algoriphagus machipongonensis PR1, a genome-scale metabolic model of Algoriphagus machipongonensis PR1. It holds 3 reactions and 1 gene.
The model file names no subsystems; reactions are grouped by the subsystem or pathway that their identifiers have in BiGG, VMH, KEGG or MetaCyc, so a group may be only a fragment of its pathway.

1. FMN reductase  NADPH dependent
   FMN + H+ + NADPH -> NADP+ + Flavin mononucleotide reduced  (cytosol)

2. Menauinol oxidase  72 protons
   4 H+ [cytosol] + 0.5 O2 [cytosol] + Menaquinol 7 [cytosol] -> H2O [cytosol] + 4 H+ [extracellular space] + Menaquinone 7 [cytosol]

3. NADH dehydrogenase  Menaquinone 7  no proton
   H+ + NADH + Menaquinone 7 -> NAD+ + Menaquinol 7  (cytosol)
   Genes: WP_008197980.1